One subsystem of AGORA2 Roseburia faecis ERR2230155, a genome-scale metabolic model of Roseburia faecis ERR2230155, version 2.01: 9 reactions.

1. 2-octaprenyl-6-methoxyphenol hydroxylase (anaerobic), EC 1.14.13.-
   2-Octaprenyl-6-methoxyphenol + 2 ATP + 3 H2O + NAD+ → 2-Octaprenyl-6-methoxy-1,4-benzoquinol + 2 ADP + 3 H+ + NADH + 2 phosphate  (cytosol)

2. 2-Octaprenyl-6-methoxy-benzoquinol methylase, EC 2.1.1.201
   2-Octaprenyl-6-methoxy-1,4-benzoquinol + S-Adenosyl-L-methionine → 2-Octaprenyl-3-methyl-6-methoxy- 1,4-benzoquinol + S-Adenosyl-L-homocysteine + H+  (cytosol)
   MetaNetX MNXR69584

3. 2-Octaprenyl-3-methyl-6-methoxy-1,4-benzoquinol hydroxylase (anaerobic), EC 1.14.13.-
   2-Octaprenyl-3-methyl-6-methoxy- 1,4-benzoquinol + 2 ATP + 3 H2O + NAD+ → 2-Octaprenyl-3-methyl-5-hydroxy-6-methoxy-1,4-benzoquinol + 2 ADP + 3 H+ + NADH + 2 phosphate  (cytosol)
   MetaNetX MNXR69587

4. 3-Dimethylubiquinonol 3-methyltransferase, EC 2.1.1.64
   2-Octaprenyl-3-methyl-5-hydroxy-6-methoxy-1,4-benzoquinol + S-Adenosyl-L-methionine → S-Adenosyl-L-homocysteine + H+ + Ubiquinol-8  (cytosol)
   MetaNetX MNXR1632

5. S-adenosylmethione:2-demthylmenaquinone methyltransferase (menaquinone 7), reversed, EC 2.1.1.163
   S-Adenosyl-L-homocysteine + H+ + Menaquinone 7 → 2-Demethylmenaquinone 7 + S-Adenosyl-L-methionine  (cytosol)
   MetaNetX MNXR81103

6. 1,4-dihydroxy-2-naphthoate polyprenyltransferase, EC 2.5.1.74
   2-Demethylmenaquinone 7 + CO2 + NADH + Diphosphate → 1,4-Dihydroxy-2-naphthoate + all-trans-Heptaprenyl diphosphate + NAD+  (cytosol)
   MetaNetX MNXR79883

7. 1,4-dihydroxy-2-naphthoate octaprenyltransferase, EC 2.5.1.74
   1,4-Dihydroxy-2-naphthoate + H+ + all-trans-Octaprenyl diphosphate → 2-Demethylmenaquinol 8 + CO2 + Diphosphate  (cytosol)
   MetaNetX MNXR55224

8. S-adenosylmethione:2-demthylmenaquinole methyltransferase (menaquinone 8), EC 2.1.1.163
   2-Demethylmenaquinol 8 + S-Adenosyl-L-methionine → S-Adenosyl-L-homocysteine + H+ + Menaquinol 8  (cytosol)
   MetaNetX MNXR710

9. 2-Octaprenylphenol hydroxylase (anaerobic)
   2-Octaprenylphenol + 2 ATP + 3 H2O + NAD+ → 2-Octaprenyl-6-hydroxyphenol + 2 ADP + 3 H+ + NADH + 2 phosphate  (cytosol)
   MetaNetX MNXR3981

Subsystem: Ubiquinone and other terpenoid-quinone biosynthesis